Organism: Rattus norvegicus

Inferred computationally, by protein orthology, from the curated human pathway; names of forms and residue numbers follow that pathway's proteins.

Steps (the source gives no order):

1. CAMK1 binds calmodulin
Reaction: CALM1:4xCa2+ + CAMK1 → CAMK1:CALM1:4xCa2+
Compartment: cytosol
Where:
  CALM1:4xCa2+ = complex of 4 Ca2+, CALM1 (Calm3)
  CAMK1:CALM1:4xCa2+ = complex of CALM1:4xCa2+, CAMK1
PMID: 7641687

2. CaMKK autophosphorylates in the cytosol
Reaction: ATP + CaMKK:CALM1:4xCa2+ → p-CaMKK:CALM1:4xCa2+ + ADP
Compartment: cytosol
Catalysed by: CaMKK:CALM1:4xCa2+, calcium/calmodulin-dependent protein kinase activity (EC 2.7.11.17)
Where:
  CaMKK:CALM1:4xCa2+ = complex of CALM1:4xCa2+, CaMKK
  CaMKK = any of CAMKK1, CAMKK2
  p-CaMKK:CALM1:4xCa2+ = complex of p-CaMKK, CALM1:4xCa2+
  p-CaMKK = any of p-CAMKK1 (Camkk1), p-CAMKK2 (Camkk2)
  p-CAMKK1 (Camkk1): with phosphorylated residue
  p-CAMKK2 (Camkk2): with phosphorylated residue
PMID: 26395653, 21859090, 21669867, 12807427, 9058207, 10651863, 8929978, 11223463, 15591024

Members (4): Calm3, Camk1, Camkk1, Camkk2

These steps make up the pathway: Activation of RAC1 downstream of NMDARs
Reactome R-RNO-9619229; GO: chemical synaptic transmission (GO:0007268)

Part of: Post NMDA receptor activation events

PMID: 18184567